N-acetylneuraminate degradation in Echeneis naucrates

Class: Amino-sugar metabolism. Proteins placed by automatic annotation (unreviewed entries).

Sub-pathway: D-fructose 6-phosphate from N-acetylneuraminate
Step 4 of 5: N-acetylglucosamine-6-phosphate deacetylase (EC 3.5.1.25). Genes: amdhd2 (A0A665SUB4)
  N-acetyl-D-glucosamine 6-phosphate + H2O = D-glucosamine 6-phosphate + acetate [RHEA:22936]

Not placed at a step:
Member: N-acylglucosamine 2-epimerase (EC 5.1.3.8). Genes: renbp (A0A665X3M4)
  an N-acyl-D-glucosamine = an N-acyl-D-mannosamine [RHEA:19033]
